# Umodl1
Organism: Mus musculus (translated from human by orthology)
Identifier: Q5DID3
Protein name: Uromodulin-like 1

Regulation collected from pathway and interaction resources:
- Ar (Androgen receptor) regulates transcription of Umodl1 [HTRIdb; PMID 20610535]
- E2f4 (Transcription factor E2F4) regulates transcription of Umodl1 [HTRIdb; PMID 17531812]
- Foxp3 (Forkhead box protein P3) regulates transcription of Umodl1 [HTRIdb; PMID 20554955]